AGORA2 Bosea thiooxidans DSM 9653: Glycerophospholipid metabolism
Organism: Bosea thiooxidans DSM 9653
158 reactions and 22 genes.

1. 14-methyl-hexa-decanoyl-ACP[acyl-carrier-protein] transferase, EC 2.3.1.180
   14-methyl-hexa-decanoyl-ACP + CoA <-> acyl carrier protein + fa12coa,Anteiso-C17:0 CoA Anteisoheptadecanoyl-CoA  (cytosol)
   Genes: B5Y19_RS07595

2. 2-methylbutanoyl-CoA[acyl-carrier-protein] transferase, EC 2.3.1.180
   2-methylbutanoyl-CoA(4-) + acyl carrier protein <-> 2-methylbutanoyl-ACP,2-methylbutyryl-ACP + CoA  (cytosol)
   Genes: B5Y19_RS07595

3. 12-methyl-tetra-decanoyl-ACP[acyl-carrier-protein] transferase, EC 2.3.1.180
   12-methyl-tetra-decanoyl-ACP + CoA <-> acyl carrier protein + fa4coa,Anteiso-C15:0 CoA Anteisopentadecanoyl-CoA  (cytosol)
   Genes: B5Y19_RS07595

4. 2-methylpropionyl-CoA[acyl-carrier-protein] transferase, EC 2.3.1.180
   acyl carrier protein + isobutyryl-CoA(4-) <-> 2-methylpropionyl-ACP,isobutyryl-ACP + CoA  (cytosol)
   Genes: B5Y19_RS07595

5. 14-methyl-pentadecanoyl-ACP[acyl-carrier-protein] transferase, EC 2.3.1.180
   14-methyl-pentadecanoyl-ACP + CoA <-> acyl carrier protein + fa6coa,Iso-C16:0 CoA Isohexadecanoyl-CoA  (cytosol)
   Genes: B5Y19_RS07595

6. 15-methyl-hexa-decanoyl-ACP[acyl-carrier-protein] transferase, EC 2.3.1.180
   15-methyl-hexa-decanoyl-ACP + CoA <-> acyl carrier protein + fa11coa, Iso-C17:0 CoA Isoheptadecanoyl-CoA  (cytosol)
   Genes: B5Y19_RS07595

7. 13-methyl-tetra-decanoyl-ACP[acyl-carrier-protein] transferase, EC 2.3.1.180
   13-methyl-tetra-decanoyl-ACP + CoA <-> acyl carrier protein + fa3coa,Iso-C15:0 CoA Isopentadecanoyl-CoA  (cytosol)
   Genes: B5Y19_RS07595

8. 12-methyl-tridecanoyl-ACP[acyl-carrier-protein] transferase, EC 2.3.1.180
   12-methyl-tridecanoyl-ACP + CoA <-> acyl carrier protein + fa1coa,Iso-C14:0 CoA Isotetradecanoyl-CoA  (cytosol)
   Genes: B5Y19_RS07595

9. 3-methylbutanoyl-CoA[acyl-carrier-protein] transferase, EC 2.3.1.180
   acyl carrier protein + Isovaleryl-CoA <-> 3-methylbutanoyl-ACP,isovaleryl-ACP + CoA  (cytosol)
   Genes: B5Y19_RS07595

10. hexadecanoyl-ACP[acyl-carrier-protein] transferase, EC 2.3.1.180
   CoA + Palmitoyl-ACP (n-C16:0ACP) <-> acyl carrier protein + Palmitoyl-CoA (n-C16:0CoA)  (cytosol)
   Genes: B5Y19_RS07595

11. stearyl-ACP[acyl-carrier-protein] transferase, EC 2.3.1.180
   CoA + Octadecanoyl-ACP (n-C18:0ACP) <-> acyl carrier protein + Stearoyl-CoA (n-C18:0CoA)  (cytosol)
   Genes: B5Y19_RS07595

12. tetradecanoyl-ACP[acyl-carrier-protein] transferase, EC 2.3.1.180
   CoA + Myristoyl-ACP (n-C14:0ACP) <-> acyl carrier protein + Tetradecanoyl-CoA (n-C14:0CoA)  (cytosol)
   Genes: B5Y19_RS07595

13. myristoyl-1-acylglycerol-3-phosphate O-acyltransferase, EC 2.3.1.51
   1-tetradecanoyl-sn-glycerol 3-phosphate + Tetradecanoyl-CoA (n-C14:0CoA) -> CoA + 1,2-ditetradecanoyl-sn-glycerol 3-phosphate  (cytosol)
   Genes: B5Y19_RS23930

14. CDP-diacylglycerol synthetase (n-C14:0), EC 2.7.7.41
   CTP + H+ + 1,2-ditetradecanoyl-sn-glycerol 3-phosphate -> CDP-1,2-ditetradecanoylglycerol + Diphosphate  (cytosol)
   Genes: B5Y19_RS07440

15. Phosphatidylglycerol synthase (n-C14:0), EC 2.7.8.5
   CDP-1,2-ditetradecanoylglycerol + Glycerol 3-phosphate -> CMP + H+ + Phosphatidylglycerophosphate (ditetradecanoyl, n-C14:0)  (cytosol)
   Genes: B5Y19_RS19080 or B5Y19_RS02375

16. Phosphatidylserine syntase (n-C14:0), EC 2.7.8.8
   CDP-1,2-ditetradecanoylglycerol + L-serine -> CMP + H+ + phosphatidylserine (ditetradecanoyl, n-C14:0)  (cytosol)
   Genes: B5Y19_RS16225

17. Phosphatidylserine decarboxylase (n-C14:0), EC 4.1.1.65
   H+ + phosphatidylserine (ditetradecanoyl, n-C14:0) -> CO2 + phosphatidylethanolamine (ditetradecanoyl, n-C14:0)  (cytosol)
   Genes: B5Y19_RS16230

18. stearoyl-1-acylglycerol-3-phosphate O-acyltransferase, EC 2.3.1.51
   1-octadecanoyl-sn-glycerol 3-phosphate + Stearoyl-CoA (n-C18:0CoA) -> CoA + 1,2-dioctadecanoyl-sn-glycerol 3-phosphate  (cytosol)
   Genes: B5Y19_RS23930

19. CDP-diacylglycerol synthetase (n-C18:0), EC 2.7.7.41
   CTP + H+ + 1,2-dioctadecanoyl-sn-glycerol 3-phosphate -> CDP-1,2-dioctadecanoylglycerol + Diphosphate  (cytosol)
   Genes: B5Y19_RS07440

20. Phosphatidylglycerol synthase (n-C18:0), EC 2.7.8.5
   CDP-1,2-dioctadecanoylglycerol + Glycerol 3-phosphate -> CMP + H+ + Phosphatidylglycerophosphate (dioctadecanoyl, n-C18:0)  (cytosol)
   Genes: B5Y19_RS19080 or B5Y19_RS02375

21. phosphatidylglycerol phosphate phosphatase (n-C18:0), EC 3.1.3.27
   H2O + Phosphatidylglycerophosphate (dioctadecanoyl, n-C18:0) -> Phosphatidylglycerol (dioctadecanoyl, n-C18:0) + phosphate  (cytosol)

22. stearoyl-cardiolipin synthase, EC 2.7.8.-
   2 Phosphatidylglycerol (dioctadecanoyl, n-C18:0) <-> cardiolipin (tetraoctadecanoyl, n-C18:0) + Glycerol  (cytosol)
   Genes: B5Y19_RS18825 or B5Y19_RS23630

23. myristoyl-cardiolipin synthase, EC 2.7.8.-
   2 Phosphatidylglycerol (ditetradecanoyl, n-C14:0) <-> cardiolipin (tetratetradecanoyl, n-C14:0) + Glycerol  (cytosol)
   Genes: B5Y19_RS18825 or B5Y19_RS23630

24. palmitoyl-cardiolipin synthase, EC 2.7.8.-
   2 Phosphatidylglycerol (dihexadecanoyl, n-C16:0) <-> cardiolipin (tetrahexadecanoyl, n-C16:0) + Glycerol  (cytosol)
   Genes: B5Y19_RS18825 or B5Y19_RS23630

25. anteisopentadecanoyl-cardiolipin synthase, EC 2.7.8.-
   2 Phosphatidylglycerol (12-methyl-tetradecanoyl, anteiso-C15) <-> cardiolipin (12-methyl-tetradecanoyl, anteiso-C15) + Glycerol  (cytosol)
   Genes: B5Y19_RS18825 or B5Y19_RS23630

26. anteisoheptadecanoyl-cardiolipin synthase, EC 2.7.8.-
   2 Phosphatidylglycerol (14-methyl-hexadecanoyl, anteiso-C17) <-> cardiolipin (14-methyl-hexadecanoyl, anteiso-C17) + Glycerol  (cytosol)
   Genes: B5Y19_RS23630 or B5Y19_RS18825

27. isotetradecanoyl-cardiolipin synthase, EC 2.7.8.-
   2 Phosphatidylglycerol (12-methyltridecanoyl, iso-C14) <-> cardiolipin (12-methyl-tridecanoyl, iso-C14) + Glycerol  (cytosol)
   Genes: B5Y19_RS23630 or B5Y19_RS18825

28. isopentadecanoyl-cardiolipin synthase, EC 2.7.8.-
   2 Phosphatidylglycerol (13-methyltetradecanoyl, iso-C15) <-> cardiolipin (13-methyl-tetradecanoyl, iso-C15) + Glycerol  (cytosol)
   Genes: B5Y19_RS23630 or B5Y19_RS18825

29. isohexadecanoyl-cardiolipin synthase, EC 2.7.8.-
   2 Phosphatidylglycerol (14-methylpentadecanoyl, iso-C16) <-> cardiolipin (14-methyl-pentadecanoyl, iso-C16) + Glycerol  (cytosol)
   Genes: B5Y19_RS18825 or B5Y19_RS23630

30. isoheptadecanoyl-cardiolipin synthase, EC 2.7.8.-
   2 Phosphatidylglycerol (15-methyl-hexadecanoyl, iso-C17) <-> cardiolipin (15-methyl-hexadecanoyl, iso-C17) + Glycerol  (cytosol)
   Genes: B5Y19_RS23630 or B5Y19_RS18825

31. Glycerol Kinase, EC 2.7.1.30
   ATP + Glycerol -> ADP + Glycerol 3-phosphate + H+  (cytosol)
   Genes: B5Y19_RS06110

32. glycerol-3-phosphate acyltransferase (C12:0), EC 2.3.1.15
   Dodecanoyl-ACP (n-C12:0ACP) + Glycerol 3-phosphate -> 1-acyl-sn-glycerol 3-phosphate(2-) + acyl carrier protein  (cytosol)
   Genes: B5Y19_RS18505 and B5Y19_RS18945

33. 1-tetradecanoyl-sn-glycerol 3-phosphate O-acyltransferase (n-C12:0), EC 2.3.1.51
   1-acyl-sn-glycerol 3-phosphate(2-) + Dodecanoyl-ACP (n-C12:0ACP) -> acyl carrier protein + 1,2-didodecanoyl-sn-glycerol 3-phosphate  (cytosol)
   Genes: B5Y19_RS23930

34. CDP-diacylglycerol synthetase (n-C12:0), EC 2.7.7.41
   CTP + H+ + 1,2-didodecanoyl-sn-glycerol 3-phosphate -> CDP-1,2-didodecanoylglycerol + Diphosphate  (cytosol)
   Genes: B5Y19_RS07440

35. Phosphatidylglycerol synthase (n-C12:0), EC 2.7.8.5
   CDP-1,2-didodecanoylglycerol + Glycerol 3-phosphate -> CMP + H+ + Phosphatidylglycerophosphate (didodecanoyl, n-C12:0)  (cytosol)
   Genes: B5Y19_RS19080 or B5Y19_RS02375

36. Phosphatidylserine syntase (n-C12:0), EC 2.7.8.8
   CDP-1,2-didodecanoylglycerol + L-serine -> CMP + H+ + phosphatidylserine (didodecanoyl, n-C12:0)  (cytosol)
   Genes: B5Y19_RS16225

37. Phosphatidylserine decarboxylase (n-C12:0), EC 4.1.1.65
   H+ + phosphatidylserine (didodecanoyl, n-C12:0) -> CO2 + phosphatidylethanolamine (didodecanoyl, n-C12:0)  (cytosol)
   Genes: B5Y19_RS16230

38. Lysophospholipase L1 (2-acylglycerophosphotidate, n-C12:0), EC 3.1.1.5
   1-acyl-sn-glycerol 3-phosphate(2-) + H2O -> laurate + Glycerol 3-phosphate + H+  (cytosol)
   Genes: B5Y19_RS12135

39. glycerol-3-phosphate acyltransferase (C14:0), EC 2.3.1.15
   Glycerol 3-phosphate + Myristoyl-ACP (n-C14:0ACP) -> 1-tetradecanoyl-sn-glycerol 3-phosphate + acyl carrier protein  (cytosol)
   Genes: B5Y19_RS18945 and B5Y19_RS18505

40. 1-tetradecanoyl-sn-glycerol 3-phosphate O-acyltransferase (n-C14:0), EC 2.3.1.51
   1-tetradecanoyl-sn-glycerol 3-phosphate + Myristoyl-ACP (n-C14:0ACP) -> acyl carrier protein + 1,2-ditetradecanoyl-sn-glycerol 3-phosphate  (cytosol)
   Genes: B5Y19_RS23930

41. Lysophospholipase L1 (2-acylglycerophosphotidate, n-C14:0), EC 3.1.1.5
   1-tetradecanoyl-sn-glycerol 3-phosphate + H2O -> Glycerol 3-phosphate + H+ + tetradecanoate (n-C14:0)  (cytosol)
   Genes: B5Y19_RS12135

42. glycerol-3-phosphate acyltransferase (C14:1), EC 2.3.1.15
   Glycerol 3-phosphate + cis-tetradec-7-enoyl-[acyl-carrier protein] (n-C14:1) -> 1-tetradec-7-enoyl-sn-glycerol 3-phosphate + acyl carrier protein  (cytosol)
   Genes: B5Y19_RS18505 and B5Y19_RS18945

43. 1-tetradec-7-enoyl-sn-glycerol 3-phosphate O-acyltransferase (n-C14:1), EC 2.3.1.51
   1-tetradec-7-enoyl-sn-glycerol 3-phosphate + cis-tetradec-7-enoyl-[acyl-carrier protein] (n-C14:1) -> acyl carrier protein + 1,2-ditetradec-7-enoyl-sn-glycerol 3-phosphate  (cytosol)
   Genes: B5Y19_RS23930

44. CDP-diacylglycerol synthetase (n-C14:1), EC 2.7.7.41
   CTP + H+ + 1,2-ditetradec-7-enoyl-sn-glycerol 3-phosphate -> CDP-1,2-ditetradec-7-enoylglycerol + Diphosphate  (cytosol)
   Genes: B5Y19_RS07440

45. Phosphatidylglycerol synthase (n-C14:1), EC 2.7.8.5
   CDP-1,2-ditetradec-7-enoylglycerol + Glycerol 3-phosphate -> CMP + H+ + Phosphatidylglycerophosphate (ditetradec-7-enoyl, n-C14:1)  (cytosol)
   Genes: B5Y19_RS19080 or B5Y19_RS02375

46. Phosphatidylserine syntase (n-C14:1), EC 2.7.8.8
   CDP-1,2-ditetradec-7-enoylglycerol + L-serine -> CMP + H+ + phosphatidylserine (ditetradec-7-enoyl, n-C14:1)  (cytosol)
   Genes: B5Y19_RS16225

47. Phosphatidylserine decarboxylase (n-C14:1), EC 4.1.1.65
   H+ + phosphatidylserine (ditetradec-7-enoyl, n-C14:1) -> CO2 + phosphatidylethanolamine (ditetradec-7-enoyl, n-C14:1)  (cytosol)
   Genes: B5Y19_RS16230

48. Lysophospholipase L1 (2-acylglycerophosphotidate, n-C14:1), EC 3.1.1.5
   1-tetradec-7-enoyl-sn-glycerol 3-phosphate + H2O -> Glycerol 3-phosphate + H+ + tetradecenoate (n-C14:1)  (cytosol)
   Genes: B5Y19_RS12135

49. glycerol-3-phosphate acyltransferase (C16:0), EC 2.3.1.15
   Glycerol 3-phosphate + Palmitoyl-ACP (n-C16:0ACP) -> 1-hexadecanoyl-sn-glycerol 3-phosphate + acyl carrier protein  (cytosol)
   Genes: B5Y19_RS18945 and B5Y19_RS18505

50. palmitoyl-1-acylglycerol-3-phosphate O-acyltransferase, EC 2.3.1.51
   1-hexadecanoyl-sn-glycerol 3-phosphate + Palmitoyl-CoA (n-C16:0CoA) -> CoA + 1,2-dihexadecanoyl-sn-glycerol 3-phosphate  (cytosol)
   Genes: B5Y19_RS23930

51. CDP-diacylglycerol synthetase (n-C16:0), EC 2.7.7.41
   CTP + H+ + 1,2-dihexadecanoyl-sn-glycerol 3-phosphate -> CDP-1,2-dihexadecanoylglycerol + Diphosphate  (cytosol)
   Genes: B5Y19_RS07440

52. Phosphatidylglycerol synthase (n-C16:0), EC 2.7.8.5
   CDP-1,2-dihexadecanoylglycerol + Glycerol 3-phosphate -> CMP + H+ + Phosphatidylglycerophosphate (dihexadecanoyl, n-C16:0)  (cytosol)
   Genes: B5Y19_RS02375 or B5Y19_RS19080

53. Phosphatidylserine syntase (n-C16:0), EC 2.7.8.8
   CDP-1,2-dihexadecanoylglycerol + L-serine -> CMP + H+ + phosphatidylserine (dihexadecanoyl, n-C16:0)  (cytosol)
   Genes: B5Y19_RS16225

54. Phosphatidylserine decarboxylase (n-C16:0), EC 4.1.1.65
   H+ + phosphatidylserine (dihexadecanoyl, n-C16:0) -> CO2 + phosphatidylethanolamine (dihexadecanoyl, n-C16:0)  (cytosol)
   Genes: B5Y19_RS16230

55. 1-hexadecanoyl-sn-glycerol 3-phosphate O-acyltransferase (n-C16:0), EC 2.3.1.51
   1-hexadecanoyl-sn-glycerol 3-phosphate + Palmitoyl-ACP (n-C16:0ACP) -> acyl carrier protein + 1,2-dihexadecanoyl-sn-glycerol 3-phosphate  (cytosol)
   Genes: B5Y19_RS23930

56. Lysophospholipase L1 (2-acylglycerophosphotidate, n-C16:0), EC 3.1.1.5
   1-hexadecanoyl-sn-glycerol 3-phosphate + H2O -> Glycerol 3-phosphate + H+ + Hexadecanoate (n-C16:0)  (cytosol)
   Genes: B5Y19_RS12135

57. glycerol-3-phosphate acyltransferase (C16:1), EC 2.3.1.15
   Glycerol 3-phosphate + cis-hexadec-9-enoyl-[acyl-carrier protein] (n-C16:1) -> 1-hexadec-9-enoyl-sn-glycerol 3-phosphate + acyl carrier protein  (cytosol)
   Genes: B5Y19_RS18505 and B5Y19_RS18945

58. 1-hexadec-7-enoyl-sn-glycerol 3-phosphate O-acyltransferase (n-C16:1), EC 2.3.1.51
   1-hexadec-9-enoyl-sn-glycerol 3-phosphate + cis-hexadec-9-enoyl-[acyl-carrier protein] (n-C16:1) -> acyl carrier protein + 1,2-dihexadec-9-enoyl-sn-glycerol 3-phosphate  (cytosol)
   Genes: B5Y19_RS23930

59. CDP-diacylglycerol synthetase (n-C16:1), EC 2.7.7.41
   CTP + H+ + 1,2-dihexadec-9-enoyl-sn-glycerol 3-phosphate -> CDP-1,2-dihexadec-9-enoylglycerol + Diphosphate  (cytosol)
   Genes: B5Y19_RS07440

60. Phosphatidylglycerol synthase (n-C16:1), EC 2.7.8.5
   CDP-1,2-dihexadec-9-enoylglycerol + Glycerol 3-phosphate -> CMP + H+ + Phosphatidylglycerophosphate (dihexadec-9-enoyl, n-C16:1)  (cytosol)
   Genes: B5Y19_RS19080 or B5Y19_RS02375

61. Phosphatidylserine syntase (n-C16:1), EC 2.7.8.8
   CDP-1,2-dihexadec-9-enoylglycerol + L-serine -> CMP + H+ + phosphatidylserine (dihexadec-9-enoyl, n-C16:1)  (cytosol)
   Genes: B5Y19_RS16225

62. Phosphatidylserine decarboxylase (n-C16:1), EC 4.1.1.65
   H+ + phosphatidylserine (dihexadec-9-enoyl, n-C16:1) -> CO2 + phosphatidylethanolamine (dihexadec-9enoyl, n-C16:1)  (cytosol)
   Genes: B5Y19_RS16230

63. Lysophospholipase L1 (2-acylglycerophosphotidate, n-C16:1), EC 3.1.1.5
   1-hexadec-9-enoyl-sn-glycerol 3-phosphate + H2O -> Glycerol 3-phosphate + H+ + Hexadecenoate (n-C16:1)  (cytosol)
   Genes: B5Y19_RS12135

64. glycerol-3-phosphate acyltransferase (C18:0), EC 2.3.1.15
   Glycerol 3-phosphate + Octadecanoyl-ACP (n-C18:0ACP) -> 1-octadecanoyl-sn-glycerol 3-phosphate + acyl carrier protein  (cytosol)
   Genes: B5Y19_RS18505 and B5Y19_RS18945

65. 1-octadecanoyl-sn-glycerol 3-phosphate O-acyltransferase (n-C18:0), EC 2.3.1.51
   1-octadecanoyl-sn-glycerol 3-phosphate + Octadecanoyl-ACP (n-C18:0ACP) -> acyl carrier protein + 1,2-dioctadecanoyl-sn-glycerol 3-phosphate  (cytosol)
   Genes: B5Y19_RS23930

66. Lysophospholipase L1 (2-acylglycerophosphotidate, n-C18:0), EC 3.1.1.5
   1-octadecanoyl-sn-glycerol 3-phosphate + H2O -> Glycerol 3-phosphate + H+ + octadecanoate (n-C18:0)  (cytosol)
   Genes: B5Y19_RS12135

67. glycerol-3-phosphate acyltransferase (C18:1), EC 2.3.1.15
   Glycerol 3-phosphate + cis-octadec-11-enoyl-[acyl-carrier protein] (n-C18:1) -> 1-octadec-11-enoyl-sn-glycerol 3-phosphate + acyl carrier protein  (cytosol)
   Genes: B5Y19_RS18505 and B5Y19_RS18945

68. 1-octadec-7-enoyl-sn-glycerol 3-phosphate O-acyltransferase (n-C18:1), EC 2.3.1.51
   1-octadec-11-enoyl-sn-glycerol 3-phosphate + cis-octadec-11-enoyl-[acyl-carrier protein] (n-C18:1) -> acyl carrier protein + 1,2-dioctadec-11-enoyl-sn-glycerol 3-phosphate  (cytosol)
   Genes: B5Y19_RS23930

69. CDP-diacylglycerol synthetase (n-C18:1), EC 2.7.7.41
   CTP + H+ + 1,2-dioctadec-11-enoyl-sn-glycerol 3-phosphate -> CDP-1,2-dioctadec-11-enoylglycerol + Diphosphate  (cytosol)
   Genes: B5Y19_RS07440

70. Phosphatidylglycerol synthase (n-C18:1), EC 2.7.8.5
   CDP-1,2-dioctadec-11-enoylglycerol + Glycerol 3-phosphate -> CMP + H+ + Phosphatidylglycerophosphate (dioctadec-11-enoyl, n-C18:1)  (cytosol)
   Genes: B5Y19_RS02375 or B5Y19_RS19080

71. Phosphatidylserine syntase (n-C18:1), EC 2.7.8.8
   CDP-1,2-dioctadec-11-enoylglycerol + L-serine -> CMP + H+ + phosphatidylserine (dioctadec-11-enoyl, n-C18:1)  (cytosol)
   Genes: B5Y19_RS16225

72. Phosphatidylserine decarboxylase (n-C18:1), EC 4.1.1.65
   H+ + phosphatidylserine (dioctadec-11-enoyl, n-C18:1) -> CO2 + phosphatidylethanolamine (dioctadec-11-enoyl, n-C18:1)  (cytosol)
   Genes: B5Y19_RS16230

73. Lysophospholipase L1 (2-acylglycerophosphotidate, n-C18:1), EC 3.1.1.5
   1-octadec-11-enoyl-sn-glycerol 3-phosphate + H2O -> Glycerol 3-phosphate + H+ + octadecenoate (n-C18:1)  (cytosol)
   Genes: B5Y19_RS12135

74. anteisopentadecanoyl-glycerol-3-phosphate O-acyltransferase, EC 2.3.1.15
   fa4coa,Anteiso-C15:0 CoA Anteisopentadecanoyl-CoA + Glycerol 3-phosphate + H+ -> 1-anteisopentadecanoyl-sn-glycerol 3-phosphate (12-methyl-tetradecanoyl, anteiso-C15) + CoA  (cytosol)
   Genes: B5Y19_RS18505 and B5Y19_RS18945

75. anteisopentadecanoyl-1-acylglycerol-3-phosphate O-acyltransferase, EC 2.3.1.51
   1-anteisopentadecanoyl-sn-glycerol 3-phosphate (12-methyl-tetradecanoyl, anteiso-C15) + fa4coa,Anteiso-C15:0 CoA Anteisopentadecanoyl-CoA -> CoA + H+ + 1,2-dianteisopentadecanoyl-sn-glycerol 3-phosphate (12-methyl-tetradecanoyl, anteiso-C15)  (cytosol)
   Genes: B5Y19_RS23930

76. anteisopentadecanoyl-phosphatidate cytidylyltransferase, EC 2.7.7.41
   CTP + H+ + 1,2-dianteisopentadecanoyl-sn-glycerol 3-phosphate (12-methyl-tetradecanoyl, anteiso-C15) -> CDP-1,2-dianteisopentadecanoylglycerol (12-methyl-tetradecanoyl, anteiso-C15) + Diphosphate  (cytosol)
   Genes: B5Y19_RS07440

77. anteisopentadecanoyl-CDPdiacylglycerolsn-glycerol-3-phosphate 3-phosphatidyltransferase, EC 2.7.8.5
   CDP-1,2-dianteisopentadecanoylglycerol (12-methyl-tetradecanoyl, anteiso-C15) + Glycerol 3-phosphate -> CMP + H+ + Phosphatidylglycerophosphate (12-methyl-tetradecanoyl, anteiso-C15)  (cytosol)
   Genes: B5Y19_RS02375 or B5Y19_RS19080

78. anteisopentadecanoyl-CDPdiacylglycerol-serine O-phosphatidyltransferase, EC 2.7.8.8
   CDP-1,2-dianteisopentadecanoylglycerol (12-methyl-tetradecanoyl, anteiso-C15) + L-serine -> CMP + H+ + Phosphatidylserine (12-methyl-tetradecanoyl, anteiso-C15)  (cytosol)
   Genes: B5Y19_RS16225

79. anteisopentadecanoyl-phosphatidylserine decarboxylase, EC 4.1.1.65
   H+ + Phosphatidylserine (12-methyl-tetradecanoyl, anteiso-C15) -> CO2 + Phosphatidylethanolamine (12-methyl-tetradecanoyl, anteiso-C15)  (cytosol)
   Genes: B5Y19_RS16230

80. anteisoheptadecanoyl-glycerol-3-phosphate O-acyltransferase, EC 2.3.1.15
   fa12coa,Anteiso-C17:0 CoA Anteisoheptadecanoyl-CoA + Glycerol 3-phosphate -> 1-anteisoheptadecanoyl-sn-glycerol 3-phosphate (14-methyl-hexadecanoyl, anteiso-C17) + CoA  (cytosol)
   Genes: B5Y19_RS18505 and B5Y19_RS18945

81. anteisoheptadecanoyl-1-acylglycerol-3-phosphate O-acyltransferase, EC 2.3.1.51
   1-anteisoheptadecanoyl-sn-glycerol 3-phosphate (14-methyl-hexadecanoyl, anteiso-C17) + fa12coa,Anteiso-C17:0 CoA Anteisoheptadecanoyl-CoA -> CoA + 1,2-dianteisoheptadecanoyl-sn-glycerol 3-phosphate (14-methyl-hexadecanoyl, anteiso-C17)  (cytosol)
   Genes: B5Y19_RS23930

82. anteisoheptadecanoyl-phosphatidate cytidylyltransferase, EC 2.7.7.41
   CTP + H+ + 1,2-dianteisoheptadecanoyl-sn-glycerol 3-phosphate (14-methyl-hexadecanoyl, anteiso-C17) -> CDP-1,2-dianteisoheptadecanoylglycerol (14-methyl-hexadecanoyl, anteiso-C17) + Diphosphate  (cytosol)
   Genes: B5Y19_RS07440

83. anteisoheptadecanoyl-CDPdiacylglycerolsn-glycerol-3-phosphate 3-phosphatidyltransferase, EC 2.7.8.5
   CDP-1,2-dianteisoheptadecanoylglycerol (14-methyl-hexadecanoyl, anteiso-C17) + Glycerol 3-phosphate -> CMP + H+ + Phosphatidylglycerophosphate (14-methyl-hexadecanoyl, anteiso-C17)  (cytosol)
   Genes: B5Y19_RS19080 or B5Y19_RS02375

84. anteisoheptadecanoyl-Phosphatidylglycerophosphate phosphohydrolase, EC 3.1.3.27
   H2O + Phosphatidylglycerophosphate (14-methyl-hexadecanoyl, anteiso-C17) -> Phosphatidylglycerol (14-methyl-hexadecanoyl, anteiso-C17) + phosphate  (cytosol)

85. anteisoheptadecanoyl-CDPdiacylglycerol-serine O-phosphatidyltransferase, EC 2.7.8.8
   CDP-1,2-dianteisoheptadecanoylglycerol (14-methyl-hexadecanoyl, anteiso-C17) + L-serine -> CMP + H+ + Phosphatidylserine (14-methyl-hexadecanoyl, anteiso-C17)  (cytosol)
   Genes: B5Y19_RS16225

86. anteisoheptadecanoyl-phosphatidylserine decarboxylase, EC 4.1.1.65
   H+ + Phosphatidylserine (14-methyl-hexadecanoyl, anteiso-C17) -> CO2 + Phosphatidylethanolamine (14-methyl-hexadecanoyl, anteiso-C17)  (cytosol)
   Genes: B5Y19_RS16230

87. isotetradecanoyl-glycerol-3-phosphate O-acyltransferase, EC 2.3.1.15
   Glycerol 3-phosphate + H+ + fa1coa,Iso-C14:0 CoA Isotetradecanoyl-CoA -> 1-isotetradecanoyl-sn-glycerol 3-phosphate (12-methyl-tridecanoyl, iso-C14) + CoA  (cytosol)
   Genes: B5Y19_RS18945 and B5Y19_RS18505

88. isotetradecanoyl-1-acylglycerol-3-phosphate O-acyltransferase, EC 2.3.1.51
   1-isotetradecanoyl-sn-glycerol 3-phosphate (12-methyl-tridecanoyl, iso-C14) + fa1coa,Iso-C14:0 CoA Isotetradecanoyl-CoA -> CoA + H+ + 1,2-diisotetradecanoyl-sn-glycerol 3-phosphate (12-methyl-tridecanoyl, iso-C14)  (cytosol)
   Genes: B5Y19_RS23930

89. isotetradecanoyl-phosphatidate cytidylyltransferase, EC 2.7.7.41
   CTP + H+ + 1,2-diisotetradecanoyl-sn-glycerol 3-phosphate (12-methyl-tridecanoyl, iso-C14) -> CDP-1,2-diisotetradecanoylglycerol (12-methyl-tridecanoyl, iso-C14) + Diphosphate  (cytosol)
   Genes: B5Y19_RS07440

90. isotetradecanoyl-CDPdiacylglycerolsn-glycerol-3-phosphate 3-phosphatidyltransferase, EC 2.7.8.5
   CDP-1,2-diisotetradecanoylglycerol (12-methyl-tridecanoyl, iso-C14) + Glycerol 3-phosphate -> CMP + H+ + Phosphatidylglycerophosphate (12-methyltridecanoyl, iso-C14)  (cytosol)
   Genes: B5Y19_RS19080 or B5Y19_RS02375

91. isotetradecanoyl-CDPdiacylglycerol-serine O-phosphatidyltransferase, EC 2.7.8.8
   CDP-1,2-diisotetradecanoylglycerol (12-methyl-tridecanoyl, iso-C14) + L-serine -> CMP + H+ + Phosphatidylserine (12-methyl-tridecanoyl, iso-C14)  (cytosol)
   Genes: B5Y19_RS16225

92. isotetradecanoyl-phosphatidylserine decarboxylase, EC 4.1.1.65
   H+ + Phosphatidylserine (12-methyl-tridecanoyl, iso-C14) -> CO2 + Phosphatidylethanolamine (12-methyl-tridecanoyl, iso-C14)  (cytosol)
   Genes: B5Y19_RS16230

93. isopentadecanoyl-glycerol-3-phosphate O-acyltransferase, EC 2.3.1.15
   Glycerol 3-phosphate + H+ + fa3coa,Iso-C15:0 CoA Isopentadecanoyl-CoA -> 1-isopentadecanoyl-sn-glycerol 3-phosphate (13-methyl-tetradecanoyl, iso-C15) + CoA  (cytosol)
   Genes: B5Y19_RS18945 and B5Y19_RS18505

94. isopentadecanoyl-1-acylglycerol-3-phosphate O-acyltransferase, EC 2.3.1.51
   1-isopentadecanoyl-sn-glycerol 3-phosphate (13-methyl-tetradecanoyl, iso-C15) + fa3coa,Iso-C15:0 CoA Isopentadecanoyl-CoA -> CoA + H+ + 1,2-diisopentadecanoyl-sn-glycerol 3-phosphate (13-methyl-tetradecanoyl, iso-C15)  (cytosol)
   Genes: B5Y19_RS23930

95. isopentadecanoyl-phosphatidate cytidylyltransferase, EC 2.7.7.41
   CTP + H+ + 1,2-diisopentadecanoyl-sn-glycerol 3-phosphate (13-methyl-tetradecanoyl, iso-C15) -> CDP-1,2-diisopentadecanoylglycerol (13-methyl-tetradecanoyl, iso-C15) + Diphosphate  (cytosol)
   Genes: B5Y19_RS07440

96. isopentadecanoyl-CDPdiacylglycerolsn-glycerol-3-phosphate 3-phosphatidyltransferase, EC 2.7.8.5
   CDP-1,2-diisopentadecanoylglycerol (13-methyl-tetradecanoyl, iso-C15) + Glycerol 3-phosphate -> CMP + H+ + Phosphatidylglycerophosphate (13-methyltetradecanoyl, iso-C15)  (cytosol)
   Genes: B5Y19_RS19080 or B5Y19_RS02375

97. isopentadecanoyl-CDPdiacylglycerol-serine O-phosphatidyltransferase, EC 2.7.8.8
   CDP-1,2-diisopentadecanoylglycerol (13-methyl-tetradecanoyl, iso-C15) + L-serine -> CMP + H+ + Phosphatidylserine (13-methyl-tetradecanoyl, iso-C15)  (cytosol)
   Genes: B5Y19_RS16225

98. isopentadecanoyl-phosphatidylserine decarboxylase, EC 4.1.1.65
   H+ + Phosphatidylserine (13-methyl-tetradecanoyl, iso-C15) -> CO2 + Phosphatidylethanolamine (13-methyl-tetradecanoyl, iso-C15)  (cytosol)
   Genes: B5Y19_RS16230

99. isohexadecanoyl-glycerol-3-phosphate O-acyltransferase, EC 2.3.1.15
   Glycerol 3-phosphate + H+ + fa6coa,Iso-C16:0 CoA Isohexadecanoyl-CoA -> 1-isohexadecanoyl-sn-glycerol 3-phosphate (14-methyl-pentadecanoyl, iso-C16) + CoA  (cytosol)
   Genes: B5Y19_RS18945 and B5Y19_RS18505

100. isohexadecanoyl-1-acylglycerol-3-phosphate O-acyltransferase, EC 2.3.1.51
   1-isohexadecanoyl-sn-glycerol 3-phosphate (14-methyl-pentadecanoyl, iso-C16) + fa6coa,Iso-C16:0 CoA Isohexadecanoyl-CoA -> CoA + H+ + 1,2-diisohexadecanoyl-sn-glycerol 3-phosphate (14-methyl-pentadecanoyl, iso-C16)  (cytosol)
   Genes: B5Y19_RS23930

101. isohexadecanoyl-phosphatidate cytidylyltransferase, EC 2.7.7.41
   CTP + H+ + 1,2-diisohexadecanoyl-sn-glycerol 3-phosphate (14-methyl-pentadecanoyl, iso-C16) -> CDP-1,2-diisohexadecanoylglycerol (14-methyl-pentadecanoyl, iso-C16) + Diphosphate  (cytosol)
   Genes: B5Y19_RS07440

102. isohexadecanoyl-CDPdiacylglycerolsn-glycerol-3-phosphate 3-phosphatidyltransferase, EC 2.7.8.5
   CDP-1,2-diisohexadecanoylglycerol (14-methyl-pentadecanoyl, iso-C16) + Glycerol 3-phosphate -> CMP + H+ + Phosphatidylglycerophosphate (14-methylpentadecanoyl, iso-C16)  (cytosol)
   Genes: B5Y19_RS19080 or B5Y19_RS02375

103. isohexadecanoyl-CDPdiacylglycerol-serine O-phosphatidyltransferase, EC 2.7.8.8
   CDP-1,2-diisohexadecanoylglycerol (14-methyl-pentadecanoyl, iso-C16) + L-serine -> CMP + H+ + Phosphatidylserine (14-methyl-pentadecanoyl, iso-C16)  (cytosol)
   Genes: B5Y19_RS16225

104. isohexadecanoyl-phosphatidylserine decarboxylase, EC 4.1.1.65
   H+ + Phosphatidylserine (14-methyl-pentadecanoyl, iso-C16) -> CO2 + Phosphatidylethanolamine (14-methyl-pentadecanoyl, iso-C16)  (cytosol)
   Genes: B5Y19_RS16230

105. isoheptadecanoyl-glycerol-3-phosphate O-acyltransferase, EC 2.3.1.15
   Glycerol 3-phosphate + fa11coa, Iso-C17:0 CoA Isoheptadecanoyl-CoA -> 1-isoheptadecanoyl-sn-glycerol 3-phosphate (15-methyl-hexadecanoyl, iso-C17) + CoA  (cytosol)
   Genes: B5Y19_RS18945 and B5Y19_RS18505

106. isoheptadecanoyl-1-acylglycerol-3-phosphate O-acyltransferase, EC 2.3.1.51
   1-isoheptadecanoyl-sn-glycerol 3-phosphate (15-methyl-hexadecanoyl, iso-C17) + fa11coa, Iso-C17:0 CoA Isoheptadecanoyl-CoA -> CoA + 1,2-diisoheptadecanoyl-sn-glycerol 3-phosphate (15-methyl-hexadecanoyl, iso-C17)  (cytosol)
   Genes: B5Y19_RS23930

107. isoheptadecanoyl-phosphatidate cytidylyltransferase, EC 2.7.7.41
   CTP + H+ + 1,2-diisoheptadecanoyl-sn-glycerol 3-phosphate (15-methyl-hexadecanoyl, iso-C17) -> CDP-1,2-diisoheptadecanoylglycerol (15-methyl-hexadecanoyl, iso-C17) + Diphosphate  (cytosol)
   Genes: B5Y19_RS07440

108. isoheptadecanoyl-CDPdiacylglycerolsn-glycerol-3-phosphate 3-phosphatidyltransferase, EC 2.7.8.5
   CDP-1,2-diisoheptadecanoylglycerol (15-methyl-hexadecanoyl, iso-C17) + Glycerol 3-phosphate -> CMP + H+ + Phosphatidylglycerophosphate (15-methyl-hexadecanoyl, iso-C17)  (cytosol)
   Genes: B5Y19_RS02375 or B5Y19_RS19080

109. isoheptadecanoyl-Phosphatidylglycerophosphate phosphohydrolase, EC 3.1.3.27
   H2O + Phosphatidylglycerophosphate (15-methyl-hexadecanoyl, iso-C17) -> Phosphatidylglycerol (15-methyl-hexadecanoyl, iso-C17) + phosphate  (cytosol)

110. isoheptadecanoyl-CDPdiacylglycerol-serine O-phosphatidyltransferase, EC 2.7.8.8
   CDP-1,2-diisoheptadecanoylglycerol (15-methyl-hexadecanoyl, iso-C17) + L-serine -> CMP + H+ + Phosphatidylserine (15-methyl-hexadecanoyl, iso-C17)  (cytosol)
   Genes: B5Y19_RS16225

111. isoheptadecanoyl-phosphatidylserine decarboxylase, EC 4.1.1.65
   H+ + Phosphatidylserine (15-methyl-hexadecanoyl, iso-C17) -> CO2 + Phosphatidylethanolamine (15-methyl-hexadecanoyl, iso-C17)  (cytosol)
   Genes: B5Y19_RS16230

112. Glycerol-3-Phosphate Dehydrogenase (NAD), EC 1.1.1.94
   Glycerol 3-phosphate + NAD+ <-> Dihydroxyacetone phosphate + H+ + NADH  (cytosol)
   Genes: B5Y19_RS11270

113. Alkaline Phosphatase, EC 3.1.3.1
   Dihydroxyacetone phosphate + H2O -> glycerone + phosphate  (cytosol)
   Genes: B5Y19_RS21235 or B5Y19_RS21760 or B5Y19_RS13550

114. glycerol-3-phosphate dehydrogenase (NADP), EC 1.1.1.94
   Glycerol 3-phosphate + NADP+ -> Dihydroxyacetone phosphate + H+ + NADPH  (cytosol)
   Genes: B5Y19_RS11270

115. glycerol-3-phosphate dehydrogenase (ubiquinone-8), EC 1.1.99.5
   Glycerol 3-phosphate + Ubiquinone-8 -> Dihydroxyacetone phosphate + Ubiquinol-8  (cytosol)
   Genes: B5Y19_RS22760

116. glycerol-3-phosphate dehydrogenase (menaquinone-8), EC 1.1.99.5
   Glycerol 3-phosphate + Menaquinone 8 -> Dihydroxyacetone phosphate + Menaquinol 8  (cytosol)
   Genes: B5Y19_RS22760

117. glycerol-3-phosphate dehydrogenase (demethylmenaquinone-8), EC 1.1.99.5
   2-Demethylmenaquinone 8 + Glycerol 3-phosphate -> 2-Demethylmenaquinol 8 + Dihydroxyacetone phosphate  (cytosol)
   Genes: B5Y19_RS22760

118. glycerol 3 phosphate dehydrogenase FAD irreversible
   FAD + Glycerol 3-phosphate -> Dihydroxyacetone phosphate + FADH2  (cytosol)
   Genes: B5Y19_RS22760

119. Phosphatidylserine syntase (n-C18:0), EC 2.7.8.8
   CDP-1,2-dioctadecanoylglycerol + L-serine -> CMP + H+ + phosphatidylserine (dioctadecanoyl, n-C18:0)  (cytosol)
   Genes: B5Y19_RS16225

120. Phosphatidylserine decarboxylase (n-C18:0), EC 4.1.1.65
   H+ + phosphatidylserine (dioctadecanoyl, n-C18:0) -> CO2 + phosphatidylethanolamine (dioctadecanoyl, n-C18:0)  (cytosol)
   Genes: B5Y19_RS16230

121. Glycerophosphodiester Phosphodiesterase (Glycerophosphocholine), EC 3.1.4.2, 3.1.4.46
   sn-Glycero-3-phosphocholine + H2O -> Choline + Glycerol 3-phosphate + H+  (cytosol)
   Genes: B5Y19_RS08225 or B5Y19_RS01355 or B5Y19_RS04410 or B5Y19_RS08030

122. Lysophospholipase L1 (2-acylglycerophosphoethanolamine, n-C12:0), EC 3.1.1.5
   1-Acyl-sn-glycero-3-phosphoethanolamine (n-C12:0) + H2O -> laurate + sn-Glycero-3-phosphoethanolamine + H+  (cytosol)
   Genes: B5Y19_RS12135

123. Glycerophosphodiester phosphodiesterase (Glycerophosphoethanolamine), EC 3.1.4.46
   sn-Glycero-3-phosphoethanolamine + H2O -> Ethanolamine + Glycerol 3-phosphate + H+  (cytosol)
   Genes: B5Y19_RS01355 or B5Y19_RS08225 or B5Y19_RS08030 or B5Y19_RS04410

124. Lysophospholipase L1 (2-acylglycerophosphoethanolamine, n-C14:0), EC 3.1.1.5
   1-Acyl-sn-glycero-3-phosphoethanolamine (n-C14:0) + H2O -> sn-Glycero-3-phosphoethanolamine + H+ + tetradecanoate (n-C14:0)  (cytosol)
   Genes: B5Y19_RS12135

125. Lysophospholipase L1 (2-acylglycerophosphoethanolamine, n-C14:1), EC 3.1.1.5
   1-Acyl-sn-glycero-3-phosphoethanolamine (n-C14:1) + H2O -> sn-Glycero-3-phosphoethanolamine + H+ + tetradecenoate (n-C14:1)  (cytosol)
   Genes: B5Y19_RS12135

126. Lysophospholipase L1 (2-acylglycerophosphoethanolamine, n-C16:0), EC 3.1.1.5
   1-Acyl-sn-glycero-3-phosphoethanolamine (n-C16:0) + H2O -> sn-Glycero-3-phosphoethanolamine + H+ + Hexadecanoate (n-C16:0)  (cytosol)
   Genes: B5Y19_RS12135

127. Lysophospholipase L1 (2-acylglycerophosphoethanolamine, n-C16:1), EC 3.1.1.5
   1-Acyl-sn-glycero-3-phosphoethanolamine (n-C16:1) + H2O -> sn-Glycero-3-phosphoethanolamine + H+ + Hexadecenoate (n-C16:1)  (cytosol)
   Genes: B5Y19_RS12135

128. Lysophospholipase L1 (2-acylglycerophosphoethanolamine, n-C18:0), EC 3.1.1.5
   1-Acyl-sn-glycero-3-phosphoethanolamine (n-C18:0) + H2O -> sn-Glycero-3-phosphoethanolamine + H+ + octadecanoate (n-C18:0)  (cytosol)
   Genes: B5Y19_RS12135

129. Lysophospholipase L1 (2-acylglycerophosphoethanolamine, n-C18:1), EC 3.1.1.5
   1-Acyl-sn-glycero-3-phosphoethanolamine (n-C18:1) + H2O -> sn-Glycero-3-phosphoethanolamine + H+ + octadecenoate (n-C18:1)  (cytosol)
   Genes: B5Y19_RS12135

130. Lysophospholipase L1 (2-acylglycerophosphoglycerol, n-C12:0), EC 3.1.1.5
   1-Acyl-sn-glycero-3-phosphoglycerol (n-C12:0) + H2O -> laurate + Glycerophosphoglycerol + H+  (cytosol)
   Genes: B5Y19_RS12135

131. Glycerophosphodiester phosphodiesterase (Glycerophosphoglycerol), EC 3.1.4.46
   Glycerophosphoglycerol + H2O -> Glycerol 3-phosphate + Glycerol + H+  (cytosol)
   Genes: B5Y19_RS01355 or B5Y19_RS08225 or B5Y19_RS08030 or B5Y19_RS04410

132. Lysophospholipase L1 (2-acylglycerophosphoglycerol, n-C14:0), EC 3.1.1.5
   1-Acyl-sn-glycero-3-phosphoglycerol (n-C14:0) + H2O -> Glycerophosphoglycerol + H+ + tetradecanoate (n-C14:0)  (cytosol)
   Genes: B5Y19_RS12135

133. Lysophospholipase L1 (2-acylglycerophosphoglycerol, n-C14:1), EC 3.1.1.5
   1-Acyl-sn-glycero-3-phosphoglycerol (n-C14:1) + H2O -> Glycerophosphoglycerol + H+ + tetradecenoate (n-C14:1)  (cytosol)
   Genes: B5Y19_RS12135

134. Lysophospholipase L1 (2-acylglycerophosphoglycerol, n-C16:0), EC 3.1.1.5
   1-Acyl-sn-glycero-3-phosphoglycerol (n-C16:0) + H2O -> Glycerophosphoglycerol + H+ + Hexadecanoate (n-C16:0)  (cytosol)
   Genes: B5Y19_RS12135

135. Lysophospholipase L1 (2-acylglycerophosphoglycerol, n-C16:1), EC 3.1.1.5
   1-Acyl-sn-glycero-3-phosphoglycerol (n-C16:1) + H2O -> Glycerophosphoglycerol + H+ + Hexadecenoate (n-C16:1)  (cytosol)
   Genes: B5Y19_RS12135

136. Lysophospholipase L1 (2-acylglycerophosphoglycerol, n-C18:0), EC 3.1.1.5
   1-Acyl-sn-glycero-3-phosphoglycerol (n-C18:0) + H2O -> Glycerophosphoglycerol + H+ + octadecanoate (n-C18:0)  (cytosol)
   Genes: B5Y19_RS12135

137. Lysophospholipase L1 (2-acylglycerophosphoglycerol, n-C18:1), EC 3.1.1.5
   1-Acyl-sn-glycero-3-phosphoglycerol (n-C18:1) + H2O -> Glycerophosphoglycerol + H+ + octadecenoate (n-C18:1)  (cytosol)
   Genes: B5Y19_RS12135

138. Lysophospholipase L2 (2-acylglycerophosphotidate, n-C12:0), EC 3.1.1.5
   2-dodecanoyl-sn-glycerol 3-phosphate + H2O -> laurate + Glycerol 3-phosphate + 2 H+  (cytosol)
   Genes: B5Y19_RS12135

139. Lysophospholipase L2 (2-acylglycerophosphotidate, n-C14:0), EC 3.1.1.5
   2-tetradecanoyl-sn-glycerol 3-phosphate + H2O -> Glycerol 3-phosphate + 2 H+ + tetradecanoate (n-C14:0)  (cytosol)
   Genes: B5Y19_RS12135

140. Lysophospholipase L2 (2-acylglycerophosphotidate, n-C14:1), EC 3.1.1.5
   2-tetradec-7-enoyl-sn-glycerol 3-phosphate + H2O -> Glycerol 3-phosphate + 2 H+ + tetradecenoate (n-C14:1)  (cytosol)
   Genes: B5Y19_RS12135

141. Lysophospholipase L2 (2-acylglycerophosphotidate, n-C16:0), EC 3.1.1.5
   2-hexadecanoyl-sn-glycerol 3-phosphate + H2O -> Glycerol 3-phosphate + 2 H+ + Hexadecanoate (n-C16:0)  (cytosol)
   Genes: B5Y19_RS12135

142. Lysophospholipase L2 (2-acylglycerophosphotidate, n-C16:1), EC 3.1.1.5
   2-hexadec-9-enoyl-sn-glycerol 3-phosphate + H2O -> Glycerol 3-phosphate + 2 H+ + Hexadecenoate (n-C16:1)  (cytosol)
   Genes: B5Y19_RS12135

143. Lysophospholipase L2 (2-acylglycerophosphotidate, n-C18:0), EC 3.1.1.5
   2-octadecanoyl-sn-glycerol 3-phosphate + H2O -> Glycerol 3-phosphate + 2 H+ + octadecanoate (n-C18:0)  (cytosol)
   Genes: B5Y19_RS12135

144. Lysophospholipase L2 (2-acylglycerophosphotidate, n-C18:1), EC 3.1.1.5
   2-octadec-11-enoyl-sn-glycerol 3-phosphate + H2O -> Glycerol 3-phosphate + 2 H+ + octadecenoate (n-C18:1)  (cytosol)
   Genes: B5Y19_RS12135

145. Lysophospholipase L2 (2-acylglycerophosphoethanolamine, n-C12:0), EC 3.1.1.5
   2-Acyl-sn-glycero-3-phosphoethanolamine (n-C12:0) + H2O -> laurate + sn-Glycero-3-phosphoethanolamine + H+  (cytosol)
   Genes: B5Y19_RS12135

146. Lysophospholipase L2 (2-acylglycerophosphoethanolamine, n-C14:0), EC 3.1.1.5
   2-Acyl-sn-glycero-3-phosphoethanolamine (n-C14:0) + H2O -> sn-Glycero-3-phosphoethanolamine + H+ + tetradecanoate (n-C14:0)  (cytosol)
   Genes: B5Y19_RS12135

147. Lysophospholipase L2 (2-acylglycerophosphoethanolamine, n-C14:1), EC 3.1.1.5
   2-Acyl-sn-glycero-3-phosphoethanolamine (n-C14:1) + H2O -> sn-Glycero-3-phosphoethanolamine + H+ + tetradecenoate (n-C14:1)  (cytosol)
   Genes: B5Y19_RS12135

148. Lysophospholipase L2 (2-acylglycerophosphoethanolamine, n-C16:0), EC 3.1.1.5
   2-Acyl-sn-glycero-3-phosphoethanolamine (n-C16:0) + H2O -> sn-Glycero-3-phosphoethanolamine + H+ + Hexadecanoate (n-C16:0)  (cytosol)
   Genes: B5Y19_RS12135

149. Lysophospholipase L2 (2-acylglycerophosphoethanolamine, n-C16:1), EC 3.1.1.5
   2-Acyl-sn-glycero-3-phosphoethanolamine (n-C16:1) + H2O -> sn-Glycero-3-phosphoethanolamine + H+ + Hexadecenoate (n-C16:1)  (cytosol)
   Genes: B5Y19_RS12135

150. Lysophospholipase L2 (2-acylglycerophosphoethanolamine, n-C18:0), EC 3.1.1.5
   2-Acyl-sn-glycero-3-phosphoethanolamine (n-C18:0) + H2O -> sn-Glycero-3-phosphoethanolamine + H+ + octadecanoate (n-C18:0)  (cytosol)
   Genes: B5Y19_RS12135

151. Lysophospholipase L2 (2-acylglycerophosphoethanolamine, n-C18:1), EC 3.1.1.5
   2-Acyl-sn-glycero-3-phosphoethanolamine (n-C18:1) + H2O -> sn-Glycero-3-phosphoethanolamine + H+ + octadecenoate (n-C18:1)  (cytosol)
   Genes: B5Y19_RS12135

152. Lysophospholipase L2 (2-acylglycerophosphoglycerol, n-C12:0), EC 3.1.1.5
   2-Acyl-sn-glycero-3-phosphoglycerol (n-C12:0) + H2O -> laurate + Glycerophosphoglycerol + H+  (cytosol)
   Genes: B5Y19_RS12135

153. Lysophospholipase L2 (2-acylglycerophosphoglycerol, n-C14:0), EC 3.1.1.5
   2-Acyl-sn-glycero-3-phosphoglycerol (n-C14:0) + H2O -> Glycerophosphoglycerol + H+ + tetradecanoate (n-C14:0)  (cytosol)
   Genes: B5Y19_RS12135

154. Lysophospholipase L2 (2-acylglycerophosphoglycerol, n-C14:1), EC 3.1.1.5
   2-Acyl-sn-glycero-3-phosphoglycerol (n-C14:1) + H2O -> Glycerophosphoglycerol + H+ + tetradecenoate (n-C14:1)  (cytosol)
   Genes: B5Y19_RS12135

155. Lysophospholipase L2 (2-acylglycerophosphoglycerol, n-C16:0), EC 3.1.1.5
   2-Acyl-sn-glycero-3-phosphoglycerol (n-C16:0) + H2O -> Glycerophosphoglycerol + H+ + Hexadecanoate (n-C16:0)  (cytosol)
   Genes: B5Y19_RS12135

156. Lysophospholipase L2 (2-acylglycerophosphoglycerol, n-C16:1), EC 3.1.1.5
   2-Acyl-sn-glycero-3-phosphoglycerol (n-C16:1) + H2O -> Glycerophosphoglycerol + H+ + Hexadecenoate (n-C16:1)  (cytosol)
   Genes: B5Y19_RS12135

157. Lysophospholipase L2 (2-acylglycerophosphoglycerol, n-C18:0), EC 3.1.1.5
   2-Acyl-sn-glycero-3-phosphoglycerol (n-C18:0) + H2O -> Glycerophosphoglycerol + H+ + octadecanoate (n-C18:0)  (cytosol)
   Genes: B5Y19_RS12135

158. Lysophospholipase L2 (2-acylglycerophosphoglycerol, n-C18:1), EC 3.1.1.5
   2-Acyl-sn-glycero-3-phosphoglycerol (n-C18:1) + H2O -> Glycerophosphoglycerol + H+ + octadecenoate (n-C18:1)  (cytosol)
   Genes: B5Y19_RS12135